Organism: Ciconia maguari. Proteins placed by automatic annotation (unreviewed entries).

Sub-pathway: L-cysteine from L-homocysteine and L-serine
Step 2 of 2: cystathionine gamma-lyase (EC 4.4.1.1); homocysteine desulfhydrase (EC 4.4.1.2). Genes: Cth (CICMAG_R10739, A0A7L0B7C7)
  L,L-cystathionine + H2O = 2-oxobutanoate + L-cysteine + NH4(+) [RHEA:14005]
  L-homoserine = 2-oxobutanoate + NH4(+) [RHEA:24923]
  L-cysteine + H2O = hydrogen sulfide + pyruvate + NH4(+) + H(+) [RHEA:24931]
  L-homocysteine + H2O = 2-oxobutanoate + hydrogen sulfide + NH4(+) + H(+) [RHEA:14501]
  L-selenocystathionine + H2O = L-selenocysteine + 2-oxobutanoate + NH4(+) [RHEA:31151]

Pathway: L-cysteine biosynthesis (amino-acid biosynthesis) in Ciconia maguari.
